Organism: Anthoceros agrestis
Source: MapMan bin assignment (PLAZA 5.0)

Genes assigned to this bin (1):
- AagrBONN_evm.TU.Sc2ySwM_362.287

MapMan bin: Redox homeostasis > thiol-based redox regulation > thioredoxin activities > nucleoredoxin
Identifier: 10.4.3.8
Parent bin: Redox homeostasis > thiol-based redox regulation > thioredoxin activities
